EMBL GEMs Arthrobacter cupressi CGMCC 1 10783: Oxidative Phosphorylation
Organism: Arthrobacter cupressi CGMCC 1 10783
13 reactions and 27 genes.
The model file names no subsystems; reactions are grouped by the subsystem or pathway that their identifiers have in BiGG, VMH, KEGG or MetaCyc, so a group may be only a fragment of its pathway.

1. Cytochrome oxidase bd (ubiquinol-8: 2 protons) (CYTBD)
   2 H+ [cytosol] + 0.5 O2 [cytosol] + Ubiquinol-8 [cytosol] → H2O [cytosol] + Ubiquinone-8 [cytosol] + 2 H+ [extracellular space]
   Genes: WP_074587547.1 and WP_074587548.1 and WP_074587550.1

2. Glucose dehydrogenase (ubiquinone-8 as acceptor) (periplasm) (GLCDpp)
   Ubiquinone-8 [cytosol] + D-Glucose [periplasm] + H2O [periplasm] → Ubiquinol-8 [cytosol] + D-Gluconate [periplasm] + H+ [periplasm]
   Genes: WP_074589984.1

3. L-Lactate dehydrogenase (ubiquinone) (L_LACD2), EC 1.1.2.3
   L-Lactate + Ubiquinone-8 → Pyruvate + Ubiquinol-8  (cytosol)
   Genes: WP_074586966.1

4. L-Lactate dehydrogenase (menaquinone) (L_LACD3), EC 1.1.2.3
   L-Lactate + Menaquinone 8 → Menaquinol 8 + Pyruvate  (cytosol)
   Genes: WP_074586966.1

5. NADPH Quinone Reductase (Ubiquinone-8) (NADPHQR2)
   H+ + NADPH + Ubiquinone-8 → NADP+ + Ubiquinol-8  (cytosol)
   Genes: WP_074589254.1

6. NAD transhydrogenase (NADTRHD), EC 1.6.1.3
   NAD+ + NADPH → NADH + NADP+  (cytosol)
   Genes: (WP_074587145.1 and WP_074587228.1) or (WP_074588840.1 and WP_074588842.1 and WP_074588844.1)

7. Nitrite Reductase (NADH) (NTRIR2x), EC 1.7.1.4
   5 H+ + 3 NADH + Nitrite → 2 H2O + 3 NAD+ + Ammonium  (cytosol)
   Genes: (WP_074586462.1 and WP_074586471.1) or (WP_074587123.1 and WP_074589731.1 and WP_074589798.1)

8. QRr
   H+ + NADPH + Ubiquinone → NADP+ + Ubiquinol  (cytosol)
   Genes: WP_074591255.1

9. NAD(P) transhydrogenase (THD2), EC 1.6.1.1
   NADH [cytosol] + NADP+ [cytosol] + 2 H+ [extracellular space] → 2 H+ [cytosol] + NAD+ [cytosol] + NADPH [cytosol]
   Genes: WP_074587145.1 and WP_074587228.1

10. NAD(P) transhydrogenase (periplasm) (THD2pp), EC 1.6.1.1
   NADH [cytosol] + NADP+ [cytosol] + 2 H+ [periplasm] → 2 H+ [cytosol] + NAD+ [cytosol] + NADPH [cytosol]
   Genes: WP_074587145.1 and WP_074587228.1

11. Thioredoxin reductase (NADPH) (TRDR), EC 1.8.1.9
   H+ + NADPH + Oxidized thioredoxin → NADP+ + Reduced thioredoxin  (cytosol)
   Genes: WP_074588516.1 or WP_074588661.1 or WP_074591286.1

12. CYO1a
   2 H+ [cytosol] + 2 Ferricytochrome c [cytosol] + Ubiquinol [cytosol] → 2 H+ [extracellular space] + 2 Ferrocytochrome c C42H53FeN8O6S2 [cytosol] + Ubiquinone [cytosol]
   Genes: WP_074591009.1 and WP_074591011.1 and WP_074591013.1

13. CYO1b
   0.5 O2 + 2 Ferrocytochrome c C42H53FeN8O6S2 → H2O + 2 Ferricytochrome c  (cytosol)
   Genes: WP_074589622.1 and WP_074591019.1 and WP_074591021.1 and WP_084111311.1

Genes: WP_074591009.1, WP_074591011.1, WP_074591013.1, WP_074589622.1, WP_074591019.1, WP_074591021.1, WP_084111311.1, WP_074587547.1, WP_074587548.1, WP_074587550.1, WP_074589984.1, WP_074586966.1, WP_074589254.1, WP_074587145.1, WP_074587228.1, WP_074588840.1, WP_074588842.1, WP_074588844.1, WP_074586462.1, WP_074586471.1, WP_074587123.1, WP_074589731.1, WP_074589798.1, WP_074591255.1, WP_074588516.1, WP_074588661.1, WP_074591286.1